Organism: Liparis tanakae. Proteins placed by automatic annotation (unreviewed entries).

Other members. Genes: pts (EYF80_067736, A0A4Z2E0Y1)

Pathway: tetrahydrobiopterin biosynthesis (cofactor biosynthesis) in Liparis tanakae.
